EIF5A hypusination in Botryotinia convoluta

Class: Protein modification. Proteins placed by automatic annotation (unreviewed entries).

Member: deoxyhypusine monooxygenase (EC 1.14.99.29). Genes: LIA1 (BCON_0436g00040, A0A4Z1H765)
  [eIF5A protein]-deoxyhypusine + AH2 + O2 = [eIF5A protein]-hypusine + A + H2O [RHEA:14101]
